A KEGG organism pathway
Organism: Magnetococcus marinus (Prokaryotes > Bacteria > other Pseudomonadota > Magnetococcus)
Projected from a reference pathway through KEGG orthologs, so not all of it need apply to this organism.

Reactions
- Acetylene => Ethylene. Acetylene + Reduced ferredoxin + 2 H+ + ATP + H2O <=> Ethylene + Oxidized ferredoxin + ADP + Orthophosphate (R05496, EC 1.18.6.1). Catalysed by nitrogenase molybdenum-iron protein alpha chain: Mmc1_1201; nitrogenase iron protein NifH: Mmc1_1202; nitrogenase molybdenum-iron protein beta chain: Mmc1_1200.

This pathway is Chloroalkane and chloroalkene degradation - Magnetococcus marinus.
KEGG pathway mgm00625
Class: Metabolism > Xenobiotics biodegradation and metabolism
